phenylpropanoid biosynthesis

Organism: Micromonas pusilla CCMP1545
Source: MpusillaCyc enzyme list, placed on PMN pathways by enzyme name (computationally predicted pathway/genome database)

Reaction steps:
1. 4-coumarate + coenzyme A + ATP => (E)-4-coumaroyl-CoA + AMP + diphosphate (EC 6.2.1.12; 4-COUMARATE--COA-LIGASE-RXN)
   enzyme: 4-coumarate--CoA ligase, encoded by MICPUC2.EUGENE.0000011121
2. L-quinate + (E)-4-coumaroyl-CoA => trans-5-O-(4-coumaroyl)-D-quinate + coenzyme A (EC 2.3.1.133; RXN-2601)
   no enzyme is linked to this step in the database
3. H+ + trans-5-O-(4-coumaroyl)-D-quinate + dioxygen + NADPH => chlorogenate + H2O + NADP+ (EC 1.14.13.36; 1.14.13.36-RXN)
   no enzyme is linked to this step in the database
4. chlorogenate + coenzyme A <=> (E)-caffeoyl-CoA + L-quinate (EC 2.3.1; RXN-2622)
   no enzyme is linked to this step in the database
5. shikimate + (E)-4-coumaroyl-CoA => 4-coumaroylshikimate + coenzyme A (EC 2.3.1.133; 2.3.1.133-RXN)
   enzyme: shikimate O-hydroxycinnamoyltransferase, gene not recorded
   follows step 1
6. 4-coumaroylshikimate + NADPH + dioxygen + H+ => 5-O-caffeoylshikimate + NADP+ + H2O (EC 1.14.13.36; RXN-2581)
   no enzyme is linked to this step in the database
7. 5-O-caffeoylshikimate + coenzyme A => (E)-caffeoyl-CoA + shikimate (EC 2.3.1; RXN-2621)
   no enzyme is linked to this step in the database
8. S-adenosyl-L-methionine + (E)-caffeoyl-CoA => H+ + feruloyl-CoA + S-adenosyl-L-homocysteine (EC 2.1.1.104; CAFFEOYL-COA-O-METHYLTRANSFERASE-RXN)
   enzyme: caffeoyl-CoA O-methyltransferase, encoded by GM1.4294_G
   follows step 4
9. H+ + feruloyl-CoA + NADPH => coniferaldehyde + NADP+ + coenzyme A (EC 1.2.1.44; RXN-1106)
   no enzyme is linked to this step in the database
10. H+ + coniferaldehyde + NADPH + dioxygen => 5-hydroxy-coniferaldehyde + NADP+ + H2O (EC 1.14.13; RXN-1142)
   no enzyme is linked to this step in the database
11. S-adenosyl-L-methionine + 5-hydroxy-coniferaldehyde => H+ + S-adenosyl-L-homocysteine + sinapaldehyde (EC 2.1.1.68; RXN-1143)
   no enzyme is linked to this step in the database
12. sinapaldehyde + NADPH + H+ => sinapyl alcohol + NADP+ (EC 1.1.1.195; RXN-1125)
   enzyme: Cinnamyl-alcohol dehydrogenase, encoded by PM.5_110
13. coniferaldehyde + NADPH + H+ => coniferyl alcohol + NADP+ (EC 1.1.1.195, 1.1.1.194; RXN-2602)
   enzyme: Cinnamyl-alcohol dehydrogenase, encoded by PM.5_110
   follows step 9
14. (E)-4-coumaroyl-CoA + NADPH + H+ => 4-coumaraldehyde + NADP+ + coenzyme A (EC 1.2.1.44; RXN-1101)
   no enzyme is linked to this step in the database
   follows step 1
15. 4-coumaraldehyde + NADPH + H+ => 4-coumaryl alcohol + NADP+ (EC 1.1.1.195; RXN-1102)
   enzyme: Cinnamyl-alcohol dehydrogenase, encoded by PM.5_110

Genes (3): MICPUC2.EUGENE.0000011121, GM1.4294_G, PM.5_110

Identifier: PWY-361
Synonyms: monolignol biosynthesis; monolignols biosynthesis; lignin biosynthesis
Pathway class: Lignin Biosynthesis; Secondary Cell Wall
Linked pathways: NADPH -> (S)-malate + NADP+ => pyruvate + CO2 + NADPH; sinapaldehyde -> ferulate and sinapate biosynthesis; coniferaldehyde -> monolignol glucosides biosynthesis -> ferulate and sinapate biosynthesis; 4-coumarate -> phenylpropanoid biosynthesis, initial reactions
Evidence in the reference record: experimental
References: PMID 14503002, 11960740

Summary (from the reference record of this pathway):
Lignin is a three dimensional polymer of phenylpropanoid alcohols (monolignols). Lignin is always associated with cell wall cellulose and hemicellulose, and provides mechanical rigidity to plant-supporting and plant-conducting tissues. There are three monolignols, p-coumaryl alcohol, coniferyl alcohol, and sinapyl alcohol. The relative amounts of these monolignols found in lignin show plant specificity. Gymnosperm lignins contain mainly coniferyl alcohol, angiosperm lignins contain both coniferyl alcohol and sinapyl alcohol, whereas all three types of monolignols are found within lignins of grasses. The transport of monolignols to the cell wall and their lignification to lignin is poorly understood. These events possibly involve glucosylation. Lignification is possibly catalyzed by peroxidase. In the past decade, the lignin biosynthesis pathway has been redrawn several times based on new genetic and biochemical evidences. The pathway depicted here only illustrates the major routes to lignin monomers.
